Lipopolysaccharide biosynthesis in Flavobacterium hiemivividum

Class: Bacterial outer membrane biogenesis. Proteins placed by automatic annotation (unreviewed entries).

Member: 3-deoxy-8-phosphooctulonate synthase (EC 2.5.1.55). Genes: E0F98_04790 (A0A4R5D5Q3)
  D-arabinose 5-phosphate + phosphoenolpyruvate + H2O = 3-deoxy-alpha-D-manno-2-octulosonate-8-phosphate + phosphate [RHEA:14053]
